Organism: Brassica rapa
Source: MapMan bin assignment (PLAZA 5.0)

Genes assigned to this bin (1):
- BraA09t39668Z

MapMan bin: Coenzyme metabolism > thiamine pyrophosphate biosynthesis > hydroxymethylpyrimidine diphosphate biosynthesis > bifunctional hydroxymethylpyrimidine kinase and thiamine-phosphate diphosphorylase (Th1)
Identifier: 7.2.1.2
Parent bin: Coenzyme metabolism > thiamine pyrophosphate biosynthesis > hydroxymethylpyrimidine diphosphate biosynthesis
